4-coumarate degradation (aerobic) in Roseitalea porphyridii
Subsystem of Roseitalea-porphyridii (paromita98/RECONSTRUCTION-OF-GENOME-SCALE-METABOLIC-MODEL), a genome-scale metabolic model of Roseitalea porphyridii. It holds 9 reactions and 4 genes.

1. 4-hydroxybenzoate,NADPH:oxygen oxidoreductase (3-hydroxylating), EC 1.14.13.2
   H+ + O2 + NADPH + 4-Hydroxybenzoate => H2O + NADP + Protocatechuate  (cytosol)
   Genes: NZ_CP036532_1_2257652_2258824

2. Vanillin: NAD oxidoreductase (34dhbald), EC 1.2.1.67
   H2O + NAD + Protocatechualdehyde <=> H+ + NADH + Protocatechuate  (cytosol)
   Genes: NZ_CP036532_1_2249165_2247795

3. 4-Coumarate:CoA ligase (AMP-forming), EC 6.2.1.12
   ATP + CoA + 4-Coumarate => PPi + H+ + AMP + 4-Coumaroyl-CoA  (cytosol)

4. Caffeate:CoA ligase (AMP-forming), EC 6.2.1.12
   ATP + CoA + Caffeate => PPi + H+ + AMP + Caffeoyl-CoA  (cytosol)

5. Ferulate:CoA ligase (AMP-forming), EC 6.2.1.34
   ATP + CoA + Ferulate => PPi + H+ + AMP + Feruloyl-CoA  (cytosol)
   Genes: NZ_CP036532_1_441983_443503 or NZ_CP036532_1_918127_916604

6. Sinapate:CoA ligase (AMP-forming), EC 6.2.1.12
   ATP + CoA + Sinapate => PPi + H+ + AMP + Sinapoyl-CoA  (cytosol)

7. trans-Cinnamate:CoA ligase (AMP-forming), EC 6.2.1.12
   ATP + CoA + (E)-Cinnamate => PPi + H+ + AMP + Cinnamoyl-CoA  (cytosol)

8. vanillin:NAD oxidoreductase, EC 1.2.1.67
   H2O + NAD + Vanillin => 2 H+ + NADH + Vanillate  (cytosol)
   Genes: NZ_CP036532_1_2249165_2247795

9. 4-coumarate:CoA ligase (AMP-forming), EC 6.2.1.12
   ATP + CoA + 5-Hydroxyferulate => PPi + AMP + 5-Hydroxyferuloyl-CoA  (cytosol)

Genes: NZ_CP036532_1_2257652_2258824, NZ_CP036532_1_441983_443503, NZ_CP036532_1_918127_916604, NZ_CP036532_1_2249165_2247795